# Pseudomonas sp. SW-3

Carbohydrate-active enzymes of this genome, by CAZy family (locus or protein name [GenBank protein]).
Taxonomy ID: 147212
Lineage: cellular organisms; Bacteria; Pseudomonadati; Pseudomonadota; Gammaproteobacteria; Pseudomonadales; Pseudomonadaceae; Pseudomonas; unclassified Pseudomonas
Glycoside Hydrolases (GH) in 36 proteins; GlycosylTransferases (GT) in 53 proteins; Polysaccharide Lyases (PL) in 2 proteins; Carbohydrate Esterases (CE) in 4 proteins; Auxiliary Activitys (AA) in 1 proteins; Carbohydrate-Binding Modules (CBM) in 10 proteins

GH3
  JIO00_19755 (NagZ) [QQO01876.1]
  JIO00_06805 (BglX) [QQO00245.1]
GH13
  JIO00_23625 (TreC) [QQN97844.1]
  JIO00_17535 (TreS) [QQN96721.1]
  JIO00_13485 [QQO01510.1]
  JIO00_13490 (TreS) [QQO01511.1]
  JIO00_13555 [QQO01524.1]
GH13+CBM20
  JIO00_09725 (fragment) [QQO00798.1]
GH15
  JIO00_09455 [QQO00747.1]
GH16
  JIO00_17525 [QQN96719.1]
GH17
  JIO00_21040 [QQN97359.1]
GH17+GT2
  JIO00_05875 [QQO00069.1]
GH18
  JIO00_10810 [QQO01007.1]
GH19
  JIO00_06200 [QQO00129.1]
GH23
  JIO00_05445 (MltF) [QQN99984.1]
  JIO00_19820 [QQN97135.1]
  JIO00_18490 [QQN96899.1]
  JIO00_08730 [QQO00616.1]
GH23+CBM50+CBM50
  JIO00_13090 [QQO01432.1]
GH32
  JIO00_18960 [QQN96983.1]
GH33
  JIO00_17600 [QQN96733.1]
GH50
  JIO00_06480 [QQO00182.1]
GH73
  JIO00_21505 (FlgJ) [QQN97450.1]
GH77
  JIO00_13560 (MalQ) [QQO01525.1]
GH102
  JIO00_27485 [QQN98553.1]
GH103
  JIO00_25780 (MltB) [QQN98239.1]
  JIO00_25745 [QQN98233.1]
GH166+CE21
  JIO00_03990 [QQN99712.1]
GH186
  JIO00_01855 [QQN99318.1]
  JIO00_05620 [QQO00019.1]
GHnc
  JIO00_19620 [QQN97096.1]
  JIO00_08135 (MltG) [QQO00503.1]
  JIO00_25775 [QQN98238.1]
GT2
  JIO00_18280 [QQN96860.1]
  JIO00_01860 (MdoH) [QQN99319.1]
  JIO00_07310 [QQO00339.1]
  JIO00_05210 (Alg8) [QQO01764.1]
  JIO00_18285 [QQN96861.1]
  JIO00_17510 [QQO01854.1]
  JIO00_13525 [QQO01518.1]
  JIO00_02140 [QQN99374.1]
  JIO00_21450 [QQN97439.1]
  JIO00_25975 [QQN98272.1]
  JIO00_13900 (ArnC) [QQO01590.1]
GT2+GT2+GT4
  JIO00_21490 [QQN97447.1]
GT4
  JIO00_02390 [QQN99421.1]
  JIO00_04850 [QQN99872.1]
  JIO00_29545 [QQN98947.1]
  JIO00_29555 [QQN98949.1]
  JIO00_29510 [QQN98940.1]
  JIO00_17500 [QQN96715.1]
  JIO00_22765 [QQN97682.1]
  JIO00_02370 [QQN99417.1]
  JIO00_17495 [QQN96714.1]
  JIO00_18270 [QQN96858.1]
  JIO00_08570 [QQO00586.1]
  JIO00_29550 [QQN98948.1]
  JIO00_19605 [QQN97094.1]
  JIO00_29515 [QQN98941.1]
  JIO00_04015 (PelF) [QQN99716.1]
  JIO00_08590 [QQO00590.1]
  JIO00_02335 [QQN99410.1]
GT5
  JIO00_13570 (GlgA) [QQO01527.1]
GT9
  JIO00_02330 (WaaC) [QQN99409.1]
  JIO00_02325 (WaaF) [QQN99408.1]
GT19
  JIO00_05995 (LpxB) [QQO00092.1]
GT26
  JIO00_17490 [QQN96713.1]
GT28
  JIO00_24170 (MurG) [QQN97946.1]
GT30
  JIO00_02445 (WaaA) [QQN99431.1]
GT35
  JIO00_15495 (GlgP) [QQN96349.1]
  JIO00_01735 [QQN99295.1]
GT44
  JIO00_03040 [QQN99544.1]
GT51
  JIO00_24885 (MrcB) [QQN98072.1]
  JIO00_02000 [QQN99346.1]
  JIO00_27805 (MtgA) [QQN98616.1]
GT83
  JIO00_13885 (ArnT) [QQO01587.1]
GT104
  JIO00_08830 (EarP) [QQO01783.1]
GT119
  JIO00_24175 (FtsW) [QQO01910.1]
  JIO00_25785 (RodA) [QQO01927.1]
GT121
  JIO00_02405 [QQN99423.1]
  JIO00_18275 [QQN96859.1]
GTnc
  JIO00_11385 [QQO01112.1]
  JIO00_21435 (PseG) [QQN97436.1]
  JIO00_15065 [QQN96271.1]
PL5
  JIO00_05180 [QQN99934.1]
PL7
  JIO00_27405 [QQN98538.1]
CE4
  JIO00_20510 (PuuE) [QQN97259.1]
CE9
  JIO00_05480 (NagA) [QQN99991.1]
CE11
  JIO00_24140 [QQN97940.1]
AA10
  JIO00_10805 [QQO01006.1]
CBM48+GH13
  JIO00_13495 (GlgB) [QQO01512.1]
  JIO00_13565 (TreZ) [QQO01526.1]
  JIO00_13545 (GlgX) [QQO01522.1]
CBM50
  JIO00_01305 (LysM) [QQN99218.1]
  JIO00_00085 [QQN98989.1]
  JIO00_02590 [QQO01744.1]
  JIO00_15130 [QQN96284.1]
  JIO00_06080 [QQO00107.1]